Organism: Brassica rapa
Source: PlantRegMap

Genes with the motif in their promoter (1772):
LOC103850952, LOC103850934, LOC103840242, LOC103854934, LOC103839237, LOC103862632, LOC103872022, LOC103828603, LOC103833690, LOC103860437, LOC103843525, LOC103857992, LOC103859431, LOC103833795, LOC103857016, LOC103871528, LOC103865112, LOC103856539, LOC103871814, LOC103851800, LOC103856918, LOC103856283, LOC103850192, LOC103833015, LOC103844616,
LOC103862556, LOC103844866, LOC103838954, LOC103860722, LOC103855918, LOC103869533, LOC103828626, LOC103849235, LOC103855298, LOC103855638, LOC103841564, LOC103867187, LOC103859454, LOC103856485, LOC103865519, LOC103840996, LOC103842048, LOC103827593, LOC103828965, LOC103834604, LOC103859693, LOC103851636, LOC103836497, LOC103865741, LOC103848280,
LOC103866624, LOC103842107, LOC103850205, LOC103861526, LOC103835502, LOC103864866, LOC103865096, LOC103863890, LOC103867991, LOC103856655, LOC103863782, LOC103847804, LOC103830417, LOC103853812, LOC103831953, LOC103840386, LOC103836769, LOC103843999, LOC103850819, LOC103863263, LOC103856064, LOC103854451, LOC103842749, LOC103828673, LOC103867571,
LOC103849223, LOC103832435, LOC103863453, LOC103836130, LOC103868003, LOC103874181, LOC103864781, LOC103843801, LOC103836377, LOC103859706, LOC103834524, LOC103856447, LOC103827608, LOC103846296, LOC103860514, LOC103846150, LOC103860232, LOC103837087, LOC103866943, LOC103837564, LOC103851911, LOC103865463, LOC103867342, LOC103836797, LOC103850305,
LOC103829820, LOC103873999, LOC103855578, LOC103861935, LOC103861975, LOC103837440, LOC103853790, LOC103837535, LOC103873153, LOC103835461, LOC103859512, LOC103842150, LOC103840587, LOC103864018, LOC103866573, LOC103847188, LOC103841748, LOC103828315, LOC103851794, LOC103840691, LOC103855121, LOC103831797, LOC103841828, LOC103872003, LOC103836838,
LOC103839782, LOC103861527, LOC103859453, LOC103871173, LOC103867608, LOC103856628, TRNAA-UGC, LOC103840493, LOC103846339, LOC103863092, LOC103836416, LOC103844627, LOC103848161, LOC103868792, LOC103852211, LOC103867162, LOC103855850, LOC103835577, LOC103873241, LOC103870543, TRNAR-CCG, LOC103828169, LOC103859414, MIR1885A, LOC103856780,
LOC103832535, LOC103830513, LOC103829349, LOC103831002, LOC103835097, LOC103828341, LOC103838245, LOC103869672, LOC103831360, LOC103835181, LOC103867465, LOC103867285, LOC103846541, LOC103843604, LOC103834513, LOC103837956, LOC103852843, LOC103874106, LOC103846561, LOC103848109, LOC103827887, LOC103861661, LOC103866625, LOC103829682, LOC103840035,
LOC103856983, LOC103852889, LOC103855096, LOC103843489, LOC103854788, LOC103863051, LOC103856134, LOC103857824, LOC103863870, LOC103861077, LOC103857859, LOC103859982, LOC103852372, LOC103829409, LOC103850954, LOC103833417, LOC103864229, LOC103849002, LOC103839672, LOC103846341, LOC103868856, LOC103827957, LOC103872401, LOC103869478, LOC103853433,
LOC103851558, LOC103850856, LOC103829709, LOC103838602, LOC103837906, LOC103856010, LOC103844749, LOC103844569, LOC103866697, LOC103837359, LOC103832794, LOC103873459, LOC103858334, LOC103836614, LOC103830500, LOC103873964, LOC103868512, LOC103829841, LOC103871111, LOC103834943, LOC103831328, LOC103836694, LOC103842711, LOC103249150, LOC103850180,
LOC103864985, LOC103860762, LOC103874193, LOC103875335, LOC103834938, LOC103857983, LOC103840188, LOC103848270, LOC103842429, LOC103860909, LOC103830880, LOC103861970, LOC103862061, LOC103873732, LOC103858703, LOC103857495, LOC103865925, LOC103875225, LOC103833982, LOC103839310, LOC103851348, LOC103848728, LOC103875029, LOC103873769, LOC103844503,
LOC103870638, LOC103870029, LOC103832892, LOC103855962, LOC103857942, LOC103844092, LOC103844003, LOC103832500, LOC103836459, LOC103862206, LOC103861474, LOC103857988, LOC103868196, LOC103859258, LOC103872377, LOC103858313, LOC103834893, LOC103865839, LOC103873367, LOC103872951, LOC103849901, LOC103841906, LOC103829733, LOC103853968, LOC103841453,
LOC103870544, LOC103830338, LOC103857123, LOC103840598, LOC103828703, LOC103866773, LOC103832402, LOC103844118, LOC103870607, LOC103837605, LOC103875226, LOC103865952, LOC103874925, LOC103834941, LOC103850589, LOC103858823, LOC103862555, LOC103843447, LOC103833114, LOC103853662, LOC103870482, LOC103862785, LOC103841954, LOC103869728, LOC103840538,
LOC103864509, LOC103853281, LOC103837893, LOC103838092, LOC103828433, LOC103871624, LOC103867591, LOC103872972, LOC103846980, LOC103830258, LOC103872417, LOC103846232, LOC103869726, LOC103858598, LOC103843355, LOC103864750, LOC103843627, LOC103868804, LOC103833878, LOC103864756, LOC103863965, LOC103847701, LOC103829823, LOC103854785, LOC103855982,
LOC103853508, LOC103848826, LOC103831766, LOC103866034, LOC103853048, LOC103866892, LOC103850922, LOC103833292, LOC103833041, LOC103870414, LOC103832673, LOC103837882, LOC103856282, LOC103852669, LOC103829567, LOC103869329, LOC103857259, LOC103841146, LOC103854794, LOC103851659, LOC103836724, LOC103840943, LOC103861735, LOC103843271, LOC103861934,
LOC103836837, LOC103853005, LOC103833735, LOC103857037, LOC103852040, LOC103870144, MIR5713, LOC103851201, LOC103832442, LOC103837686, LOC103874523, LOC103870659, LOC103873477, LOC103831555, LOC103846794, LOC103850167, LOC103831637, LOC103832916, LOC103873941, LOC103854311, LOC103836260, LOC103830382, LOC103828079, LOC103830907, LOC103845708,
LOC103846540, LOC103846348, LOC103839867, LOC103835455, LOC103848290, LOC103859472, LOC103837274, LOC103869928, LOC103831779, LOC103856403, LOC103870267, LOC103863555, LOC103856709, LOC103832494, LOC103859050, LOC103838532, LOC103831524, LOC103846184, LOC103865975, LOC103862001, LOC103859561, LOC103851088, LOC103845966, LOC103842037, LOC103844141,
LOC103851522, LOC103863222, LOC103840867, LOC103868252, LOC103873593, LOC103849592, LOC103864590, LOC103874020, LOC103844270, LOC103870176, LOC103846760, LOC103870977, LOC103858358, LOC103859355, LOC103831767, LOC103862568, LOC103845261, TRNAR-UCG, LOC103863891, LOC103842163, LOC103867703, LOC103858576, LOC103827609, LOC103870099, LOC103873430,
TRNAT-UGU, LOC103837184, LOC103844251, LOC103854584, LOC103851036, LOC103870318, LOC103843648, LOC103873650, LOC103852159, LOC103833886, LOC103868919, LOC103874056, LOC103872775, LOC103827603, LOC103851110, LOC103830139, LOC103850266, LOC103847708, LOC103853040, LOC103835686, LOC103850495, LOC103844566, LOC103855463, LOC103846836, LOC103862446,
LOC103867055, LOC103833328, LOC103842649, LOC103875018, LOC103842580, LOC103874346, LOC103856888, LOC103868914, LOC103865770, LOC103842746, LOC103845025, LOC103845682, LOC103841303, LOC103830595, LOC103854432, LOC103842813, LOC103851263, LOC103848230, LOC103865141, LOC103851268, LOC103872274, LOC103845055, LOC103858490, LOC103874973, LOC103875372,
LOC103842148, LOC103853467, LOC103839166, LOC103832022, LOC103850714, LOC103846648, LOC103869822, LOC103871946, LOC103845785, LOC103872148, LOC103858198, LOC103862844, LOC103864620, LOC103875205, LOC103848057, LOC103859821, LOC103868068, LOC103846562, LOC103867919, LOC103862055, LOC103871456, LOC103843444, LOC103874190, LOC103859814, LOC103833039,
LOC103851137, LOC103832379, LOC103861694, LOC103852088, LOC103862496, LOC103870125, LOC103861032, LOC103840532, LOC103865859, LOC103839503, LOC103854537, LOC103831450, LOC103868387, LOC103849024, LOC103841176, LOC103872940, LOC103836570, LOC103830649, LOC103833414, LOC103872341, LOC103869667, LOC103848214, LOC103844437, LOC103867523, LOC103844202,
LOC103851940, LOC103843819, LOC103846572, LOC103868718, LOC103845680, LOC103845944, LOC103851403, LOC103875238, LOC103852554, LOC103853494, LOC103838792, LOC103875156, LOC103869152, LOC103871305, LOC103841618, LOC103852221, LOC103834685, LOC103860195, LOC103866842, LOC103834526, LOC103846923, LOC103836579, LOC103862962, LOC103860735, LOC103828451,
LOC103849735, LOC103858480, LOC103862814, LOC103869638, LOC103835342, LOC103828261, LOC103852865, LOC103860574, LOC103869426, LOC103847470, LOC103831753, LOC103849236, LOC103847670, LOC103844154, LOC103832084, LOC103856771, LOC103841613, LOC103848101, LOC103850098, LOC103864425, TRNAT-CGU, LOC103835574, LOC103845542, LOC103838776, LOC103844500,
LOC103850865, LOC103858530, LOC103845134, LOC103871084, LOC103865194, LOC103853826, LOC103861378, LOC103835669, LOC103860664, LOC103834896, LOC103850818, LOC103841540, LOC103861355, LOC103828098, LOC103847352, LOC103864705, LOC103852715, LOC103833678, LOC103865329, LOC103828390, LOC103860600, LOC103828949, LOC103843573, LOC103866865, LOC103833232,
LOC103861914, LOC103856287, LOC103830324, LOC103859408, LOC103846932, LOC103845120, LOC103855775, LOC103840800, LOC103834887, LOC103862710, LOC103852315, LOC103869906, LOC103872305, LOC103845505, LOC103860930, LOC103841612, LOC103867575, LOC103832518, LOC103849567, LOC103837159, LOC103870757, LOC103830850, LOC103840498, LOC103832685, LOC103828830,
LOC103841891, LOC103830123, LOC103868682, LOC103869641, LOC103850015, LOC103851418, LOC103867746, LOC103840679, LOC103870244, LOC103869706, LOC103866948, LOC103842210, LOC103832844, LOC103852008, LOC103873403, LOC103868962, LOC103853103, LOC103843644, LOC103859857, LOC103860115, LOC103868476, LOC103839518, LOC103839631, LOC103842882, LOC103846583,
LOC103841391, LOC103845776, LOC103858968, LOC103830879, LOC103844287, LOC103857171, LOC103845823, LOC103844250, LOC103859237, LOC103856612, LOC103830923, LOC103829369, LOC103863515, LOC103852087, LOC103845552, LOC103835994, LOC103845815, LOC103859326, LOC103870580, LOC103865384, LOC103843771, LOC103837563, LOC103838266, LOC103864913, LOC103839772,
LOC103853787, LOC103828784, LOC103838765, LOC103867505, LOC103852670, LOC103843272, LOC103828100, LOC103839123, LOC103845706, LOC103873891, LOC103866030, LOC103874198, LOC103862744, LOC103854822, LOC103873136, LOC103858660, LOC103835266, LOC103847473, LOC103858721, LOC103842923, LOC103847651, LOC103871613, LOC103844152, LOC103845546, LOC103844926,
LOC103874667, LOC103858023, LOC103857908, LOC103841389, LOC103862124, LOC103873529, LOC103873637, LOC103843214, LOC103844356, LOC103841674, LOC103870489, LOC103872147, LOC103869265, LOC103865460, LOC103828383, LOC103868366, LOC103855402, LOC103830617, LOC103841152, LOC103873984, LOC103848136, LOC103850332, LOC103859344, LOC103839222, LOC103845328,
LOC103840299, LOC103850588, LOC103862489, LOC103867402, LOC103842074, LOC103856378, LOC103868011, LOC103851046, LOC103835121, LOC103854349, LOC103837516, LOC103852080, LOC103839248, LOC103832803, LOC103843774, LOC103870470, LOC103836749, LOC103843049, LOC103830156, LOC103852570, LOC103836040, LOC103866844, LOC103869479, LOC103833235, LOC103840704,
LOC103859542, LOC103871384, LOC103844353, LOC103832053, LOC103868921, LOC103828624, LOC103852398, LOC103869697, LOC103873065, LOC103858048, LOC103834687, LOC103860472, LOC103837082, LOC103859092, LOC103840317, LOC103839395, LOC103861254, LOC103844805, LOC103853530, LOC103872399, LOC103841664, LOC103854982, LOC103870891, LOC103837982, LOC103848751,
LOC103858197, TRNAQ-CUG, LOC103830146, LOC103842383, LOC103834275, LOC103832651, LOC103865114, LOC103838300, LOC103854259, LOC103843400, LOC103852013, LOC103861691, LOC103835192, LOC103850611, LOC103852076, LOC103850422, LOC103862557, LOC103842720, LOC103836199, LOC103831794, LOC103847134, LOC103852297, LOC103864610, LOC103874782, LOC103875214,
LOC103860752, LOC103838786, LOC103861757, LOC103857355, LOC103843490, LOC103850519, LOC103832766, LOC103832477, LOC103867646, LOC103832310, LOC103843486, LOC103845709, LOC103851942, LOC103861641, LOC103871050, LOC103841669, LOC103846286, LOC103854619, LOC103874167, LOC103844945, LOC103865433, LOC103860247, LOC103833097, LOC103863395, LOC103869000,
LOC103850720, LOC103836187, LOC103845246, LOC103249168, LOC103827549, LOC103830838, LOC103850508, LOC103829157, LOC103849671, LOC103874329, LOC103833123, LOC103827918, LOC103859625, LOC103860855, LOC103829691, LOC103843842, LOC103864466, LOC103839018, LOC103832661, LOC103853572, LOC103874297, LOC103863212, LOC103872445, LOC103845293, LOC103839452,
LOC103851573, LOC103827611, LOC103855897, LOC103830448, LOC103864670, LOC103856088, LOC103849938, LOC103829069, LOC103872740, LOC103854392, LOC103830023, LOC103844759, LOC103842426, LOC103844983, LOC103835169, LOC103845248, LOC103847643, LOC103866832, LOC103838382, LOC103863073, LOC103837461, LOC103854799, LOC103853513, LOC103832469, LOC103866568,
LOC103857262, LOC103860012, LOC103828046, LOC103837254, LOC103836036, LOC103834461, LOC103837118, LOC103846815, LOC103834412, LOC103857002, LOC103830147, LOC103831203, LOC103870853, LOC103835251, LOC103847201, LOC103837340, LOC103874385, LOC103835641, LOC103828642, LOC103870240, LOC103863557, LOC103828533, LOC103855416, LOC103873525, LOC103853097,
LOC103865107, LOC103853232, LOC103830297, LOC103832557, LOC103853435, LOC103865021, LOC103852424, LOC103840758, LOC103873347, LOC103844573, LOC103852212, LOC103830979, LOC103863808, LOC103869877, LOC103844763, LOC103843743, LOC103863975, LOC103872678, LOC103871598, LOC103847270, LOC103869476, LOC103846614, LOC103852364, LOC103834491, LOC103874639,
LOC103874599, LOC103861465, LOC103851297, LOC103844110, LOC103839111, LOC103870594, LOC103857322, LOC103847898, LOC103871715, LOC103839375, LOC103870983, LOC103865490, LOC103843352, LOC103874176, LOC103851892, LOC103830676, LOC103871076, LOC103864609, LOC103833129, LOC103864966, LOC103855607, LOC103856754, LOC103854251, LOC103840458, LOC103843681,
LOC103831463, LOC103830542, LOC103856629, LOC103846101, LOC103835183, LOC103852821, LOC103834791, LOC103858780, LOC103855758, LOC103872122, LOC103855776, LOC103844673, LOC103865904, LOC103856390, LOC103836610, LOC103872602, LOC103856984, LOC103834781, LOC103875052, LOC103875434, LOC103835638, LOC103836037, LOC103827931, LOC103865319, LOC103828774,
LOC103855543, LOC103829396, LOC103846436, LOC103859674, LOC103870413, LOC103863228, LOC103868479, LOC103851872, LOC103864587, LOC103842816, LOC103850726, LOC103873066, LOC103833020, LOC103831999, LOC103833067, LOC103845493, LOC103860112, LOC103838671, LOC103840295, LOC103864186, LOC103853763, LOC103844187, LOC103854287, LOC103858065, LOC103838461,
LOC103841066, LOC103828828, LOC103844518, LOC103835617, LOC103841915, LOC103870878, LOC103868127, LOC103855106, LOC103846205, LOC103874099, LOC103841826, LOC103872219, LOC103844967, LOC103831097, LOC103846900, LOC103862317, LOC103850065, LOC103861291, LOC103870745, LOC103852068, LOC103830769, LOC103869848, LOC103850436, LOC103851347, LOC103857426,
LOC103868152, LOC103853171, LOC103873549, LOC103839073, LOC103861079, LOC103855712, LOC103870946, LOC103855723, LOC103856031, LOC103838129, LOC103856189, LOC103829077, LOC103873571, LOC103861313, LOC103834773, LOC103866222, LOC103831884, LOC103863772, LOC103834222, LOC103830181, LOC103866159, LOC103837119, LOC103846045, LOC103868066, LOC103852049,
LOC103859319, LOC103829408, LOC103867154, LOC103866285, LOC103851875, LOC103846857, LOC103866154, LOC103829405, LOC103853341, LOC103849025, LOC103842666, LOC103860845, LOC103842295, LOC103849138, LOC103870001, LOC103829768, LOC103858900, LOC103860104, LOC103868065, LOC103837834, LOC103873795, LOC103862791, LOC103872358, LOC103830056, LOC103864130,
LOC103861091, LOC103853847, LOC103835116, LOC103843021, LOC103860200, LOC103831732, LOC103830820, LOC103856117, LOC103844049, LOC103873306, LOC103850990, LOC103847438, LOC103872809, LOC103844078, LOC103851008, LOC103833893, LOC103867522, LOC103837810, LOC103843678, LOC103846413, LOC103832065, LOC103860342, LOC103836436, LOC103827597, LOC103870088,
LOC103846842, LOC103859694, LOC103866209, LOC103867287, LOC103829073, LOC103845319, LOC103852564, LOC103865241, LOC103855838, LOC103848189, LOC103831629, LOC103859002, LOC103851737, LOC103853052, LOC103834234, LOC103849593, LOC103863999, LOC103869707, LOC103827567, LOC103873561, LOC103843514, LOC103853471, LOC103852376, LOC103865730, LOC103857483,
LOC103832727, LOC103849055, LOC103862852, LOC103856872, LOC103853434, LOC103841356, LOC103841439, LOC103837260, LOC103836922, LOC103847770, LOC103865846, LOC103863651, LOC103834656, LOC103854656, LOC103853458, LOC103855915, LOC103874883, LOC103841987, LOC103850629, LOC103866968, LOC103875193, LOC103871591, LOC103859090, LOC103850993, LOC103843744,
LOC103861923, LOC103864228, LOC103860008, LOC103852309, LOC103872850, LOC103859796, LOC103849175, LOC103849141, LOC103836581, LOC103859369, LOC103846501, LOC103839276, LOC103829889, LOC103844495, LOC103846780, LOC103848001, LOC103851772, LOC103836439, LOC103863109, LOC103844752, LOC103856727, LOC103873224, LOC103865891, LOC103867914, LOC103844988,
LOC103848105, LOC103840805, LOC103854242, LOC103831742, LOC103834713, LOC103836718, LOC103846520, LOC103854389, LOC103843131, LOC103842309, LOC103829603, LOC103870820, LOC103852540, LOC103840013, LOC103842351, LOC103842925, LOC103841079, LOC103862498, LOC103853708, LOC103873314, LOC103841552, LOC103851583, LOC103870266, LOC103839499, LOC103861488,
LOC103843146, LOC103857649, LOC103839523, LOC103851754, LOC103834037, LOC103849865, LOC103854682, LOC103844794, LOC103857578, LOC103854216, LOC103845312, LOC103832980, LOC103839975, LOC103847070, LOC103863398, LOC103872618, LOC103871914, LOC103828838, LOC103850269, LOC103869455, LOC103865400, LOC103861844, LOC103847364, LOC103845778, LOC103847088,
LOC103846653, LOC103860786, LOC103830807, LOC103843262, LOC103857045, LOC103874094, LOC103831610, LOC103827830, LOC103850233, LOC103872727, LOC103856733, LOC103846007, LOC103852682, LOC103863907, LOC103867025, LOC103851010, LOC103870799, LOC103837100, LOC103847362, LOC103834835, LOC103861446, LOC103850937, LOC103872710, LOC103871788, LOC103869491,
LOC103845249, LOC103864114, LOC103862126, LOC103828351, LOC103852956, LOC103834496, LOC103857000, LOC103856884, LOC103846340, LOC103860340, LOC103834718, LOC103872228, LOC103838783, LOC103858551, LOC103841113, LOC103852361, LOC103832499, LOC103855681, LOC103854240, LOC103834588, LOC103863388, LOC103872075, LOC103867902, LOC103847720, LOC103874803,
LOC103860322, LOC103851006, LOC103841827, LOC103863270, LOC103866950, LOC103849586, LOC103834686, LOC103843947, LOC103875030, LOC103863961, LOC103864471, LOC103854658, LOC103861223, LOC103839540, LOC103842458, LOC103859614, LOC103871868, LOC103866386, LOC103829982, LOC103843700, LOC103831376, LOC103853883, LOC103856519, LOC103861588, LOC103847743,
LOC103846349, LOC103846109, LOC103841293, LOC103862448, LOC103834647, LOC103860731, LOC103845584, LOC103851896, LOC103856323, LOC103850181, LOC103840314, LOC103847268, LOC103865317, LOC103870115, LOC103850521, LOC103832234, LOC103833879, LOC103856026, LOC103865057, LOC103840033, LOC103873250, LOC103866837, LOC103873771, LOC103849691, LOC103857675,
LOC103850469, LOC103869161, LOC103857350, LOC103835128, LOC103855120, LOC103851212, LOC103840174, LOC103857020, LOC103872375, LOC103842698, LOC103852401, LOC103839088, LOC103827569, LOC103867997, LOC103864537, LOC103831015, LOC103842306, LOC103837819, LOC103840147, LOC103841491, LOC103874922, TRNAK-UUU, LOC103840584, LOC103859869, LOC103866519,
LOC103854281, LOC103838887, LOC103869045, LOC103844346, LOC103857227, LOC103839968, LOC103867325, LOC103856154, LOC103853754, LOC103845391, LOC103834394, LOC103853876, LOC103848234, LOC103851291, LOC103868534, LOC103857172, LOC103843992, LOC103862743, LOC103854770, LOC103849413, LOC103871870, LOC103848758, LOC103836011, LOC103836571, LOC103852631,
LOC103853580, LOC103844294, LOC103828837, LOC103864785, LOC103838041, LOC103829136, LOC103833785, LOC103869034, LOC103850203, LOC103828594, LOC103869973, LOC103830450, LOC103858310, LOC103835672, LOC103846481, LOC103850904, LOC103854905, LOC103852104, LOC103869914, LOC103841319, LOC103843535, LOC103856402, LOC103830396, LOC103871796, LOC103836378,
LOC103863856, LOC103828146, LOC103873718, LOC103861941, LOC103874386, LOC103870990, LOC103864919, LOC103836465, LOC103845247, LOC103867717, LOC103828845, LOC103854171, LOC103864619, LOC103843993, LOC103857329, LOC103835866, LOC103868970, LOC103830521, LOC103842487, LOC103857659, LOC103845717, LOC103869884, LOC103845089, LOC103846945, LOC103855023,
LOC103847187, LOC103846194, LOC103831168, LOC103863550, LOC103846649, LOC103836719, LOC103868845, LOC103864227, LOC103854197, LOC103862431, LOC103836468, LOC103841754, LOC103836204, LOC103853909, LOC103852466, LOC103857747, LOC103857688, LOC103848202, LOC103827717, LOC103845084, LOC103874499, LOC103866366, LOC103873237, LOC103857876, LOC103857818,
LOC103839270, LOC103829120, LOC103844964, LOC103875400, LOC103834215, LOC103861824, LOC103866309, LOC103874587, LOC103859067, LOC103857017, LOC103849756, LOC103866995, LOC103839324, LOC103857561, LOC103834403, LOC103871439, LOC103831446, LOC103866977, LOC103874744, LOC103840487, LOC103841663, TRNAT-AGU, LOC103831968, LOC103845744, LOC103831738,
LOC103862111, LOC103872360, LOC103866259, LOC103858789, LOC103866893, LOC103829824, LOC103852248, LOC103865221, LOC103836895, LOC103852852, LOC103833122, LOC103854512, LOC103859196, LOC103829215, LOC103864023, LOC103867740, TRNAA-CGC, LOC103871574, LOC103864039, LOC103837978, LOC103844091, LOC103835847, LOC103871118, LOC103870776, LOC103836310,
LOC103864226, LOC103844688, LOC103851765, LOC103844965, LOC103830189, LOC103866522, LOC103874572, LOC103872900, LOC103845630, LOC103874498, LOC103856729, LOC103842358, LOC103874876, LOC103861505, LOC103845797, LOC103867943, LOC103844572, LOC103862369, LOC103838993, LOC103868801, LOC103828946, LOC103827773, LOC103844001, LOC103875425, LOC103836197,
LOC103852450, LOC103849642, LOC103853431, LOC103861042, LOC103827601, LOC103854808, LOC103844881, LOC103869035, LOC103872077, LOC103851653, LOC103861509, LOC103840580, LOC103829580, LOC103856188, LOC103847452, MIR5711, LOC103854215, LOC103840773, LOC103873738, LOC103831237, LOC103860211, LOC103834915, LOC103848525, LOC103874936, LOC103831792,
LOC103867643, LOC103862493, LOC103861868, LOC103859291, TRNAG-UCC, LOC103857714, LOC103832225, LOC103830280, LOC103864909, LOC103837862, LOC103835033, LOC103843152, LOC103840572, LOC103832189, LOC103866942, LOC103847662, LOC103862243, LOC103869668, LOC103853688, LOC103853813, LOC103853278, LOC103873700, LOC103868532, LOC103847007, LOC103866427,
LOC103848976, LOC103846901, LOC103865845, LOC103836413, LOC103827959, LOC103843585, LOC103840893, LOC103852322, LOC103848802, LOC103846571, LOC103869259, LOC103867541, LOC103864716, LOC103862518, LOC103872398, LOC103865657, LOC103841359, LOC103836082, LOC103872130, LOC103830446, LOC103874048, LOC103870090, LOC103855620, LOC103865427, LOC103842494,
LOC103865281, LOC103874772, LOC103857077, LOC103873113, LOC103865103, LOC103860126, LOC103850248, LOC103854253, LOC103855901, LOC103835456, LOC103854131, LOC103863924, LOC103855851, LOC103841292, LOC103850880, LOC103849103, LOC103846856, LOC103863779, LOC103852697, LOC103858285, LOC103853010, LOC103829958, LOC103838865, LOC103848691, LOC103832556,
LOC103872962, LOC103868835, LOC103872875, LOC103872056, LOC103853789, LOC103845862, LOC103854609, LOC103864296, LOC103850874, LOC103862873, LOC103829161, LOC103859430, LOC103871989, LOC103845273, LOC103871301, LOC103842939, LOC103862585, LOC103832492, LOC103835252, LOC103851766, LOC103845968, LOC103864126, LOC103849524, LOC103846814, LOC103861837,
TRNAQ-UUG, LOC103848182, LOC103837549, LOC103859764, LOC103873236, LOC103866648, LOC103858993, LOC103868686, LOC103858393, LOC103841859, LOC103853204, LOC103859552, LOC103832232, LOC103852142, LOC103836994, LOC103831731, LOC103834312, LOC103863144, LOC103844090, LOC103864991, LOC103833787, LOC103830990, LOC103829588, LOC103854498, LOC103865616,
LOC103866539, LOC103869149, LOC103843805, LOC103835724, LOC103850941, LOC103831725, LOC103829074, LOC103838280, LOC103861578, LOC103865874, LOC103859284, LOC103875237, LOC103849760, LOC103869411, LOC103870276, LOC103872220, LOC103861564, LOC103844567, LOC103831343, LOC103863897, LOC103871762, LOC103872769, LOC103858849, LOC103839821, LOC103845931,
LOC103852735, LOC103856626, LOC103858552, LOC103863063, LOC103858412, LOC103861452, LOC103861801, LOC103860834, LOC103835146, LOC103872107, LOC103872613, LOC103827942, LOC103860485, LOC103838878, LOC103830314, LOC103875458, LOC103857629, LOC103868795, LOC103850078, LOC103852473, LOC103867626, LOC103839325, LOC103863405, LOC103858917, LOC103828580,
LOC103872729, LOC103865434, LOC103842185, LOC103849561, LOC103849673, LOC103863920, LOC103851059, LOC103860371, LOC103836016, LOC103866804, LOC103847375, LOC103874359, LOC103855692, LOC103835389, LOC103846737, LOC103869588, LOC103837596, LOC103834414, LOC103873854, LOC103841545, LOC103851068, LOC103871793, LOC103830320, LOC103864038, LOC103861080,
LOC103828478, LOC103836893, LOC103863366, LOC103856860, LOC103854273, LOC103833168, LOC103871652, LOC103829770, LOC103863444, LOC103840881, LOC103829238, LOC103844946, LOC103829331, LOC103873010, LOC103873783, LOC103847372, LOC103856624, LOC103862902, LOC103865978, LOC103844184, LOC103858049, LOC103851060

Regulon: LOC103852745 targets
